Traes_7DL_310E46F15 targets
Triticum aestivum, PlantRegMap

Genes with the motif in their promoter (1144):
Traes_1DL_05894E472, Traes_7DS_EAFE10AB1, Traes_3AS_94E69ABC6, Traes_2BS_3A775F5F1, Traes_7BL_06EA47678, Traes_3DL_0F01B7B18, Traes_7BL_B944E316B, Traes_7DL_ED22288C5, Traes_5DS_9E43338FA, Traes_1DS_C00F63EA4, Traes_2AS_FF11F6B7A, Traes_6AS_E19A617F5, Traes_4AL_017BD682A, Traes_6BL_460F4D4A6, Traes_1DL_5F0B91587, Traes_2AL_279C94831, Traes_2DS_A28343728, Traes_4DL_CA7408586, Traes_5DL_30D70388D, Traes_2BS_54C8B1C0D, Traes_3AS_6DB9C990E, Traes_1AS_80063D59A, Traes_6DS_DB179F624, Traes_2AL_F875E3064, Traes_1AL_9AD1286AC,
Traes_5DS_581B4DB50, Traes_4DL_3E829438C, TRAES3BF003000010CFD_g, Traes_2AS_4B76E1071, Traes_2DS_81584652D, Traes_2DL_E9CD89A20, Traes_7DS_EC63B8754, Traes_2AL_D7375FD3B, Traes_2DS_00E5C6128, Traes_5AL_315285EFC1, Traes_4AL_46C6D02D6, Traes_7DS_6354FF359, Traes_2DL_8377D32A2, Traes_2BL_642F9CF811, TRAES3BF096700030CFD_g, Traes_6AL_2DEF18FEB, Traes_1AL_3DA7CD721, Traes_5BL_50E133EB1, Traes_7BL_6E7642DBE, Traes_6DS_F645BCBAF, EPlTAEG00000005139, EPlTAEG00000007827, Traes_1BS_EC27CC4EA, Traes_2BL_BC1EDA50A, Traes_6DS_948432813,
Traes_2DS_E72225729, Traes_2DS_20F5B99AB, Traes_5AL_AFCABDCCC1, Traes_7DL_4C4167A25, Traes_2AS_C042358AB, Traes_7BL_CEA4A206A, Traes_7BL_370EE6929, Traes_7DS_262C70465, Traes_1DL_68CDC421E, EPlTAEG00000005007, Traes_3DS_E8558B337, Traes_2AL_5925A665E, EPlTAEG00000000085, Traes_1AL_013C8AF6B1, Traes_6AS_E389F9553, Traes_5DL_B83A30F03, TRAES3BF116300010CFD_TG, EPlTAEG00000009082, Traes_1DS_D08902BD6, Traes_5AL_148233785, Traes_2BS_D527714A8, Traes_1AL_3F845389A, Traes_5DS_613FACB4F, Traes_5BL_8BB8947F6, Traes_3DL_9303701F0,
Traes_3AS_51655E2D6, Traes_1DS_1DA472A5C, Traes_5BL_402FB4A3F, Traes_5DL_8FAFED82A, Traes_2BL_302CFFC26, Traes_2BS_E7D211A51, TRAES3BF028300020CFD_g, Traes_7DL_F765BC51F, TRAES3BF009600020CFD_g, TRAES3BF070800010CFD_ncg, Traes_5BL_5CE389C1A, Traes_3DL_1F8F15D72, EPlTAEG00000008801, TRAES3BF270500180CFD_g, Traes_2DL_81E326F1A, Traes_4AL_2A6C6F593, TRAES3BF093500010CFD_TG, TRAES3BF034600080CFD_g, Traes_2DL_362A1F535, EPlTAEG00000008839, TRAES3BF069100010CFD_TG, Traes_4AL_39C161D66, TRAES3BF037300050CFD_g, Traes_3B_42CC04525, Traes_2DL_D05A0E5A9,
Traes_5AS_7D38CC007, Traes_2AS_B2BD6AD3C, Traes_7DL_EBDA47FAD, TRAES3BF015600050CFD_g, Traes_3DS_896E69633, TRAES3BF116800010CFD_g, Traes_1BL_2B5FBD5D8, EPlTAEG00000006783, Traes_3DS_A121DBF39, Traes_3AS_3325067E8, Traes_1AS_126301F41, EPlTAEG00000002366, Traes_7DS_5E8261598, Traes_2DL_7398453571, Traes_4AL_C3FEE3FC8, Traes_6AL_D7BCBDB26, Traes_6AS_2B64CB350, Traes_7BS_322A365D4, Traes_7AL_1A3D1D88C, Traes_5AL_72DB445F9, Traes_3AS_1B4B2A1EB, Traes_3DL_C3D46DB7B, Traes_1AL_F171CDC68, Traes_7DS_C70188CB7, EPlTAEG00000006355,
EPlTAEG00000002763, EPlTAEG00000009678, Traes_4BL_9A65F7C8B, Traes_5BL_148233785, Traes_2BL_38654CEC4, Traes_1DL_DC61DA172, Traes_1DS_6F8E6B9B6, Traes_7DL_50609FDAB, Traes_7BL_5CF2C67A3, EPlTAEG00000006980, Traes_5AL_EFC792322, Traes_6DS_E4C745D1F, Traes_5AL_E6B01F2AD, Traes_2DS_C35431082, Traes_5AL_445732DA3, Traes_4DS_53CCAD724, Traes_4BL_EE776171C, EPlTAEG00000000622, Traes_4AL_27E71F458, Traes_3AL_EE6360183, Traes_3AL_6F8E6B9B6, Traes_7AS_D7E051D31, TRAES3BF100600080CFD_g, EPlTAEG00000003991, Traes_2DL_21E93225F,
Traes_4BL_3789B0D1F, Traes_7BL_9232514BF, Traes_4BS_1729D563E, Traes_6DS_FB1F4299D, Traes_1AL_8C0773C5E, Traes_2AL_02AD45F9D, EPlTAEG00000004520, TRAES3BF073700020CFD_TG, Traes_3AL_DABB2BA2D, Traes_7BL_22637122E, Traes_4DL_BE43AE17A, Traes_2BS_B97559817, Traes_1DS_148233785, Traes_2AS_5EC2D7F6E, Traes_5BS_5B3B2C39A, Traes_6AL_C7B8E9A8D, Traes_4DL_A04CB9E00, Traes_5BL_E387CFB8A, Traes_3AS_E4C043AF2, Traes_3AS_D56D9FC20, Traes_1BL_67D464BAC, Traes_4AS_DC7D18A75, Traes_3DS_BA1FCA793, Traes_5BS_3AD3F0CAE, Traes_3B_C331916B3,
EPlTAEG00000006573, EPlTAEG00000006218, Traes_2BS_7E7E33943, Traes_2DL_2FC93A5E5, Traes_5DS_90FB4288A, Traes_2BS_95E52950A, EPlTAEG00000009186, Traes_5BL_8D136DB6F, Traes_5AS_148233785, Traes_3DL_0284E68CC1, Traes_1DL_972375F44, Traes_7DL_5CDAFD016, Traes_7AL_14A2B5C82, Traes_4BS_714CD8582, Traes_3AL_F29CB5BF9, Traes_1DS_35F810075, Traes_5BL_3E6228595, Traes_4BS_96AE357C6, Traes_1BS_D837C1ADC, TRAES3BF069400010CFD_TG, Traes_3DS_8AF94E8CE, Traes_1AL_013C8AF6B, Traes_1BL_CEC6E5B08, EPlTAEG00000009364, Traes_4AL_128D87047,
Traes_4AS_6C0AB5E18, Traes_5BL_8A4A33744, Traes_3AS_EA87ED745, Traes_1AL_2ED329454, Traes_1DL_690BC8EF6, Traes_7DS_F015058A6, Traes_7DL_A09E2790F, Traes_3DL_5FA05AABB, TRAES3BF067100010CFD_TG, Traes_2BL_5EFA85F52, TRAES3BF032300050CFD_ncg, Traes_4DL_894F589E5, Traes_7BL_3F8A2A721, Traes_7DS_2269C9AB5, Traes_1AL_3AF3001EB, Traes_5AL_E2434E72D, Traes_2AL_637053DA0, Traes_3DL_D2A2C16C2, Traes_7AS_6EB9366BA, Traes_4BL_C3F41C738, EPlTAEG00000008589, Traes_2DL_2536A1C8C, TRAES3BF117700010CFD_TG, Traes_7AL_148233785, Traes_2AL_DE2375C6E,
Traes_5DL_029F13A75, Traes_5AL_A33DF5E3A, Traes_2AL_68206F378, Traes_2AS_28FF132E0, TRAES3BF115000150CFD_g, Traes_3B_6602363A3, Traes_1BL_E37B4F145, Traes_2DL_FFB750714, Traes_4AL_795BE6DDA, Traes_2DS_39C68EED9, Traes_4AL_D0CD5F26D, Traes_6BS_959E15F6C, Traes_3DL_ED2167268, Traes_5BL_679C187B0, Traes_3AL_14A36F545, Traes_5DS_8E1A958DB, TRAES3BF024300270CFD_g, Traes_6BL_16B6C4377, Traes_2BL_985C16D8A, Traes_2AL_E87CD8197, EPlTAEG00000006070, Traes_7AL_7D38CC007, Traes_6AL_ECE0D0BC6, Traes_3DL_148233785, EPlTAEG00000000011,
Traes_5BL_0684B3A02, Traes_6DL_0BE0B79D7, Traes_5DL_20EED18F6, Traes_4DL_341830EFF, Traes_4DL_9D7A18BBC, Traes_1AL_29047BC2B, Traes_7AL_2096BB4DF, EPlTAEG00000004091, Traes_3DS_17204FECA, Traes_1AS_48DC4CFEE, Traes_1DS_AF2AC99B5, Traes_1DS_4BB707532, TRAES3BF142500040CFD_g, TRAES3BF064900030CFD_NCG, Traes_7DL_BE2E4A2BA, Traes_5DL_0CC5467B5, Traes_4DS_168A4CF2D, Traes_5BL_F05A47528, TRAES3BF064900050CFD_g, Traes_5AL_C6539F937, Traes_1BS_889C6F3E2, Traes_7BL_1AEFC02B3, EPlTAEG00000007239, Traes_3B_EEEF9EE40, Traes_4AL_E487438FD,
Traes_5BL_234DD451E, EPlTAEG00000003377, Traes_4AS_E612DC841, EPlTAEG00000010031, Traes_2DL_4172B9462, Traes_3DS_CC6014C1A, Traes_1BS_6F8E6B9B6, Traes_6BS_C4EF90366, EPlTAEG00000001812, Traes_6DL_AD82AB661, Traes_7AS_3E7C4250A, Traes_6AL_4E7AD74CC, Traes_2DS_3DA7B5FC9, Traes_4DL_221A84E84, Traes_1BL_6215D102F, Traes_2AL_CF807F3C6, Traes_3DL_9FD65F07C, Traes_2BS_4E1BDD4BD, Traes_3B_4AEE5CB05, EPlTAEG00000002442, Traes_2AL_148233785, EPlTAEG00000005413, Traes_6DS_6A0696911, Traes_1BL_7A861E649, Traes_6DL_EAE6E3AC12,
Traes_1AS_465881263, Traes_7AL_436DA1263, Traes_2DS_31FE2B248, Traes_3B_4BCE5F715, Traes_4DS_E1AE92EE2, TRAES3BF015500100CFD_g, Traes_1BS_2C909A6C2, TRAES3BF066200010CFD_g, Traes_2AS_7D38CC007, Traes_5DS_955830536, TRAES3BF104600090CFD_g, Traes_1AL_148233785, Traes_6AS_6AD13A174, Traes_1DL_F96F5FBFF, Traes_1AS_94B6230FB1, Traes_5DL_09AF92311, Traes_2AL_D93C7A430, Traes_1BL_B4E3057F7, Traes_7BS_E47905245, TRAES3BF013700040CFD_g, Traes_4AL_B8348D56E, Traes_2BL_3C4C930A1, Traes_5AL_D661A69CE, Traes_2AL_079988C38, Traes_1BL_8925B27BC,
Traes_7BL_4FED48F3A, Traes_5DS_1DD7E13CF, Traes_4DS_0AC2D2E76, Traes_7BS_9B526EA5B, Traes_2BS_1F99291C7, Traes_2AS_35DE62C3A, Traes_5DL_79A5909EF, Traes_4AL_1906273A1, EPlTAEG00000006427, Traes_1DS_EDBC5757C, Traes_7DS_01CBFB007, Traes_5BL_D0A347A681, TRAES3BF068400020CFD_g, Traes_4BL_322D1B278, Traes_7BS_D189B4017, Traes_2AS_5C9B65020, EPlTAEG00000006395, Traes_5DL_17A964A4D, TRAES3BF054500020CFD_TG, Traes_5DL_C90D056D4, Traes_5DL_843C411DA, Traes_1AL_BFEAF5CA7, Traes_4DL_7D38CC007, TRAES3BF091900120CFD_g, Traes_6DS_B32273BE9,
TRAES3BF093200010CFD_NCG, TRAES3BF053100300CFD_g, Traes_2DS_148233785, EPlTAEG00000001565, TRAES3BF080500070CFD_g, EPlTAEG00000003904, EPlTAEG00000003799, Traes_7AS_0BC9F8A59, Traes_4DL_63B714FD3, TRAES3BF010400420CFD_g, Traes_2BL_CAEDBB2FA, EPlTAEG00000002254, Traes_2AS_7FA697DCF, TRAES3BF027700150CFD_g, Traes_5DL_D16AAA6D5, Traes_6AL_A0EAAB981, Traes_1DL_8A2869298, Traes_2BL_BE72B315F, Traes_4DL_3A1851036, Traes_3DS_463AD5880, Traes_2AL_F4877DEF6, EPlTAEG00000000606, Traes_5DL_E0319D4AB, Traes_4DL_7E6EA625C, Traes_4AS_5C4ADB91B,
Traes_3DS_4A5A10D06, Traes_5BL_378490F38, Traes_4DS_87B650F29, Traes_3AS_E58E108F1, Traes_4AS_148233785, Traes_4DS_05CF930D1, Traes_3DL_1CC5B3AEE, EPlTAEG00000007971, Traes_6AS_1496A7825, Traes_7BL_25381F605, TRAES3BF058200060CFD_g, Traes_2BL_0A59B85F1, Traes_4AS_2BDA1260C, Traes_6DL_67E3CDBBB, Traes_3DL_12C800AB7, Traes_6AS_1A07FD4DB, Traes_1AS_22266C808, Traes_7AS_C81A51F5A, Traes_4BL_10608C067, Traes_4AS_C263B4016, Traes_5BL_0B25555CB, EPlTAEG00000007110, Traes_1BL_AA77D6F83, EPlTAEG00000000727, Traes_7DS_B74F0D645,
Traes_1DL_D04D7382B, Traes_5BL_B47D83B7B, Traes_4BL_887A90A24, Traes_5BS_502C9C537, Traes_2BL_0935AEEA6, EPlTAEG00000003912, Traes_6AL_821480218, Traes_6AL_6378F9D26, Traes_6BS_148233785, EPlTAEG00000006257, Traes_4DS_9CF192BED, Traes_4DS_1A38106552, EPlTAEG00000007557, Traes_3DL_5E8D1FEEA, EPlTAEG00000008650, Traes_2DS_071650798, Traes_4BL_A4D02EDD8, Traes_7DL_413D66224, Traes_3AL_CCC7AF21C, Traes_6DL_906211E1B, Traes_1AS_097B121E3, Traes_5DL_05EE11556, Traes_5AS_6F6C88D76, Traes_6BL_96A175FAF, Traes_7AS_7A237402A,
Traes_5BS_3DA538381, Traes_7AL_7EB3F233A, Traes_6BL_327813125, Traes_2BL_4F31B5695, Traes_2BL_B304E8577, Traes_6BS_5078D066E, Traes_6BL_EF91BC921, Traes_1AS_3D844EBDB, Traes_1AL_D6C49C3BC, Traes_6DS_7197A7D59, Traes_5DL_470406312, TRAES3BF127900050CFD_g, Traes_2DS_DE9475523, EPlTAEG00000004515, EPlTAEG00000008632, Traes_4BL_641B9F914, Traes_7BL_314FA64E2, TRAES3BF091900110CFD_g, Traes_3DL_CDBB45EBA, TRAES3BF020200030CFD_g, Traes_5DL_1C4238D48, Traes_7AS_D76BE1C79, EPlTAEG00000002903, Traes_5DS_5E08B7D03, Traes_7DS_32F7037FF,
Traes_1AL_AA3DBA307, Traes_7AL_E71F7A1FC, Traes_5DL_A5A32C538, Traes_4BS_328B9AF7E, Traes_1BL_4CAB28F5F, Traes_2DS_66B6A896A, Traes_6AL_E299B13ED, Traes_5BL_F6DBCA9F8, Traes_1AL_ED40F32FA, Traes_1BL_1B6B1E1E3, Traes_7BS_0015AA50B, Traes_7AS_5D70E133C, Traes_3DS_7C6C0C970, EPlTAEG00000008131, Traes_2AS_FB3FC3B4B, Traes_5BS_82133897D, Traes_5BL_D20CD7D08, Traes_5DL_9F521F0AA, EPlTAEG00000010076, Traes_1AL_B05A0D9BD, TRAES3BF032300020CFD_ncg, Traes_4AL_917B4B681, EPlTAEG00000000104, Traes_7BL_DC0D8773C, Traes_3DL_E9BD8AA3F,
Traes_5BL_8E7BB7D361, EPlTAEG00000000757, Traes_2AL_693927513, Traes_4BS_1A326AD19, Traes_6BS_9C942909B, Traes_7DL_439F5CB72, EPlTAEG00000004330, Traes_7DS_4F5B30113, EPlTAEG00000007234, Traes_4AS_13CE9F8B7, Traes_1BL_CA556A39D, Traes_2DL_6A8405C85, Traes_1DS_0D10FE51D, Traes_4BL_D1FB25533, Traes_4AL_92708BAA0, Traes_1BL_448F0C113, Traes_5BL_555B1EDC3, Traes_6AL_D060E9FD6, Traes_7AS_550EDD0F8, Traes_6BS_4B23FB2A3, Traes_4AL_322D84EDE, Traes_5DL_9865B22EC, TRAES3BF053100310CFD_g, Traes_5BL_C7E8B14EB, Traes_1AS_3EF7D1A61,
Traes_1BL_59629F72F, Traes_5AS_DB747213F, Traes_4DL_BB846D1CF, Traes_6DL_5744B67F3, Traes_3DL_BD52F0DE9, Traes_6BS_AB74DE9E0, Traes_5AL_E35DBE686, Traes_5BS_BCEA0112C, Traes_7DS_C80D1B7F1, Traes_6BL_77E46E2B6, Traes_2BS_B9F75B638, Traes_4BS_C548FE3B3, Traes_4BL_EDE7EA89C, Traes_2DS_F6AFA7592, Traes_4BL_4DA2B483C, Traes_5BL_09BC1166D, Traes_5BL_97668CE01, Traes_2DL_E8F8E3174, TRAES3BF267600030CFD_g, Traes_4AS_03A679D8F, Traes_6BS_D44F3278C, Traes_4BS_AD4D5EABC, Traes_1BL_1B2EA801C, Traes_3DL_71B7E80D2, Traes_2BS_C0AED9734,
Traes_5BL_4FDC7E7ED, Traes_4AL_B71EDEEF5, Traes_1DL_264049256, Traes_6AL_6A363ED85, Traes_6BL_8D21A769D, Traes_2AL_157D49AA5, Traes_1BL_C92553492, Traes_3DL_BDBD6EACB, Traes_4AL_761BE525C, Traes_5DS_382F5FE0F, Traes_1AL_4BC6A0BE9, Traes_2BL_1BD892BA9, Traes_1BL_148233785, Traes_5AL_BDDA03F8B, Traes_3AS_4157B6EEC, Traes_3AS_3970E1050, Traes_4AL_CAC70912E, Traes_1BL_6FADF6B18, Traes_2AL_B4CAD6655, Traes_6BL_EBFB14EC3, Traes_2AL_3F8B397D3, Traes_6DS_62213AC97, EPlTAEG00000000725, Traes_4AL_6B43C7F82, Traes_2AS_BEA212D85,
Traes_5BL_B14A99682, Traes_2BS_2C75C54A9, Traes_2DL_5166B5215, Traes_2BL_551524B9B, Traes_5DL_38FB75D98, Traes_5AS_80434EF82, Traes_5DL_87F31C40C, Traes_5BL_C52B9C76B, Traes_2BS_4AC449580, Traes_7BL_089B1D980, Traes_4BS_1B1F669A3, Traes_6AL_AAA4ED992, EPlTAEG00000000907, Traes_2AL_0C599D85F, Traes_2AL_057333D041, Traes_6BS_2FA001B69, EPlTAEG00000005939, Traes_4BS_D6FEDC410, Traes_5BL_F5051E7F6, EPlTAEG00000007322, Traes_2BS_6F32A6AF5, Traes_3AS_8A02C5D7D, Traes_7DL_602C14DF0, Traes_5DL_62A4CE1CC, Traes_1DL_8322EFF94,
Traes_4AL_142D09867, Traes_2BL_7D4108AA5, EPlTAEG00000006109, Traes_3AS_10B9C65E0, Traes_5BL_528AFDEC3, Traes_4AL_B88891C7A, EPlTAEG00000005430, EPlTAEG00000006742, Traes_7BL_965BA25BD, Traes_4DS_F5101B9C1, Traes_2BL_05498B97F, EPlTAEG00000001454, Traes_7DS_A46AFAE10, Traes_5DL_299466B1F, EPlTAEG00000010142, Traes_2AS_F2A8F88A3, Traes_4BL_8B3E9186C, Traes_3DL_13F4E0414, Traes_2BL_F622AFD5A1, Traes_2AS_7E29CA40E, EPlTAEG00000003701, Traes_1BS_19899B6B7, Traes_4AL_9BCB37710, Traes_5AL_315285EFC, Traes_4BS_C14CB3523,
Traes_3AL_E87B341B9, Traes_7BL_4CFC83015, Traes_1BL_4DFA29ACD, Traes_3DS_D8BE24595, Traes_2DL_98A89F771, Traes_6BS_3177B0E2D, Traes_6DL_BDE16BC4F, Traes_6BL_A9543F239, Traes_7DS_476B785E6, Traes_4DS_08D73885C, Traes_5DL_930BD7885, Traes_2AL_AF9357B4C, Traes_7DS_8D05289EF, TRAES3BF043300010CFD_g, Traes_5BL_DFD0C2417, Traes_2AS_14CB10B28, Traes_1DL_91464E4EF, Traes_2DL_BA6758162, Traes_4AL_C6F6497E5, EPlTAEG00000001652, Traes_6AL_148233785, Traes_3AS_4FC310C78, Traes_2BL_712B465C7, EPlTAEG00000008292, Traes_1BS_1BCCE78E0,
TRAES3BF039600040CFD_g, Traes_2BL_1129F06C8, Traes_2DL_4294CD689, Traes_5DL_3FF985F30, Traes_5DS_6796D56D7, Traes_7BL_BAF53625C, Traes_7DS_FCF7C2D8B, Traes_3DS_4885C4A65, Traes_4DL_BB4D6F40A, EPlTAEG00000002699, Traes_1BL_F62219F1F, Traes_2AS_0F0720621, Traes_1DL_5DF04AB75, Traes_3AL_CF48B3F4A, TRAES3BF066200040CFD_g, Traes_2AL_16D412DDC, Traes_7BL_B270DEE29, Traes_4BL_B01346193, Traes_7DS_510BB2BAD, TRAES3BF063300020CFD_g, Traes_5AL_79EB72036, TRAES3BF113300030CFD_TG, Traes_1AS_D8F8B98A9, Traes_3DL_298596623, TRAES3BF063600030CFD_g,
EPlTAEG00000000627, Traes_7AS_E5D4018B2, Traes_4BS_C90B4605B, Traes_5DL_BAEE91C49, Traes_5AL_998303D1A, Traes_2AS_5D4814B59, Traes_2AS_7D38CC0071, Traes_6DL_9E32F18C1, Traes_7BL_15A2C070A, Traes_3AL_E10F33B73, Traes_2BL_2BD84B85F, TRAES3BF010400020CFD_TG, TRAES3BF156400100CFD_g, Traes_7DL_EFC5E2EDB, Traes_5BL_BEC0122D2, Traes_2BL_D8FBDCA14, EPlTAEG00000001764, Traes_3AS_EB12786A9, Traes_6AL_A89445431, Traes_4BL_6F94B70B9, EPlTAEG00000002759, Traes_6AL_ED1FFEFFE1, Traes_5AS_95CE89C4D, Traes_6AL_8880879A2, Traes_4BS_E13DEACE7,
TRAES3BF045700050CFD_g, Traes_4AL_0BE08D907, Traes_3DS_51D5FA82B, Traes_4AS_0402C0FA6, Traes_7AL_F36D340F4, Traes_2AL_A994BC007, Traes_2BL_430F2A5B0, EPlTAEG00000000422, Traes_2DS_627C6066A, EPlTAEG00000004774, TRAES3BF007300340CFD_g, TRAES3BF080000090CFD_g, Traes_2AL_E8B5EE02B, Traes_4AL_B3EE1FFDC, Traes_5DL_4831C18DC, Traes_3AL_164833F99, EPlTAEG00000003753, Traes_1DS_7A5713DED, Traes_2BL_26B7C3D3D, EPlTAEG00000008602, EPlTAEG00000007621, Traes_1BS_C092AECD7, EPlTAEG00000007347, Traes_1BL_AAC8E347E, Traes_3AL_C2E5DB1B6,
Traes_5DL_CB176810F, Traes_2BS_E84E87A7B, Traes_6DL_93C0EB0C3, Traes_1AL_EF032381B, Traes_4BL_1A996E4B5, Traes_3DL_7375E28E9, Traes_1AL_486E54C74, EPlTAEG00000000480, Traes_2AL_6B6086A7C, TRAES3BF027700140CFD_g, TRAES3BF043500030CFD_TG, Traes_1DS_E18E3A0AA, EPlTAEG00000000485, TRAES3BF005900020CFD_g, Traes_2DS_E406E1A22, Traes_4AL_2EC6083D7, Traes_6DL_EAE6E3AC1, Traes_3DL_A037F614E, TRAES3BF064900010CFD_NCG, Traes_6DL_A75F0AE84, Traes_4AS_4EA16E347, Traes_5AL_EDF2DD187, Traes_7BL_3972A0A5C, Traes_6BS_0FA160F34, Traes_7AS_148233785,
Traes_2AS_F3FA5442E, Traes_2DS_876A2AD3C, EPlTAEG00000005329, Traes_4AL_6564AE92F, TRAES3BF278600010CFD_g, Traes_7AS_65CEFA8DD, Traes_5BL_81163865C, Traes_5DL_F586C8ABD, Traes_3AS_77794D3E0, Traes_4AL_B68B1EDE7, Traes_2DS_8869B33C9, Traes_5BS_5B7315F37, Traes_6BL_B1673B99B, Traes_1AL_FAF728A35, Traes_5DL_3A3D922B9, TRAES3BF089500010CFD_TG, TRAES3BF104900010CFD_TG, Traes_5BL_8CFC93CE8, Traes_1AS_B7AB828CB, Traes_1BS_148233785, Traes_4DL_3DF578C9F, Traes_2AL_D7375FD3B1, Traes_1DL_8D037A653, EPlTAEG00000004020, Traes_4AS_920A1FA05,
Traes_4DS_C599894D3, Traes_4DL_88EA2BDE1, Traes_2BL_082F3D318, Traes_3DS_B1BEC16FE, Traes_1DS_7ABD11F63, EPlTAEG00000003784, Traes_4DS_C0FDDD0D0, Traes_6DL_73D86C990, Traes_5DL_56CFD4CA7, Traes_3DS_0A02356F4, EPlTAEG00000002978, Traes_4BL_4D57AE1AF, Traes_6DS_148233785, EPlTAEG00000005122, TRAES3BF071900010CFD_g, Traes_3DS_3D1574862, EPlTAEG00000000183, EPlTAEG00000004831, Traes_6AL_6659839F0, Traes_6AL_DDF2EBF31, Traes_1AS_F6D02F41E, Traes_7DL_977A3B535, Traes_1BL_5E6348229, Traes_2AL_B3C751A1B, Traes_2BL_BF713EB9C,
Traes_7BS_09D0DE0F5, Traes_4AS_E3238CBB7, Traes_2BS_7C1819D12, EPlTAEG00000005239, Traes_7AS_28D654039, Traes_6DL_E3F49A7F9, Traes_1DS_67E26A4F0, Traes_6AL_F88D04A4D, Traes_1DL_2704D29E6, Traes_1BS_9991B9078, Traes_1AL_41AE35C99, Traes_1BS_CFF6DF7BB, Traes_5BL_43BC70A681, TRAES3BF155200010CFD_TG, Traes_4DS_148233785, Traes_6AS_1730B4521, Traes_1AL_EF32AFA5E, Traes_7BS_148233785, Traes_1BL_B38A9FD17, Traes_6AL_27BE676B0, Traes_2BL_01C1AD93A, Traes_7AL_5D8A7ACA8, Traes_2DS_4CD4C5AAD, Traes_1BL_6F6239DF9, Traes_4BS_378D50E48,
Traes_2BL_22F3374AA, Traes_4AL_148233785, EPlTAEG00000000217, Traes_1DL_F5626C47E, Traes_7BS_DD21953A5, Traes_5BL_B7B05C9AF1, EPlTAEG00000002579, Traes_6AL_CF3F769C0, Traes_7BL_D59D5005E, EPlTAEG00000003919, Traes_7BS_FEF188D7D, Traes_5BL_BB2E2BA03, Traes_2DS_789F3636D, EPlTAEG00000006878, Traes_5AL_86078B2A5, Traes_7DS_F6CB022F5, EPlTAEG00000001079, EPlTAEG00000006457, Traes_2DS_882824CAE, EPlTAEG00000004176, Traes_2BL_E46DC08A4, Traes_1DL_984DBD9C3, Traes_6AS_148233785, Traes_3AS_4E4F1CA3D, TRAES3BF070800020CFD_ncg,
Traes_1BS_F1838F858, Traes_2AL_91D571BE0, Traes_3AS_373FCB7E9, Traes_4AL_97FC445F4, EPlTAEG00000009577, Traes_4BL_C980B29B5, Traes_4BL_DB01D1CC1, Traes_5BL_09412EA9E, Traes_5BL_4CA786976, Traes_2BL_082F3D3181, Traes_6DL_94F1C2137, Traes_5BL_7D38CC007, Traes_1BL_987C54D65, Traes_1DS_B286C6A3F, Traes_2BL_E6E99B233, Traes_5AL_62383442C, Traes_5DL_D255C3055, Traes_4DL_D5F73F691, Traes_4DS_1A38106551, Traes_3AS_9012B64EB, Traes_6DL_2674E34D4, Traes_4DL_D12504B88, Traes_1BS_177CE92ED, Traes_4AS_1688EE177, Traes_6DL_4B727D3E7,
Traes_6AS_F98A046A4, Traes_7BL_821480218, EPlTAEG00000002052, EPlTAEG00000006288, TRAES3BF064900020CFD_NCG, Traes_7AL_8931B66EC, Traes_7BS_B1A43BB17, Traes_2AL_161C436B4, Traes_5BS_B5A6A3EF7, Traes_7DS_823C9F06F, Traes_1AL_2FC3ECCEA, Traes_5AL_B97559817, Traes_5DL_05EE63E0B, Traes_6BS_F156CA994, Traes_2BS_9C52B176E, Traes_2AL_18913037F, TRAES3BF076800040CFD_g, Traes_3DL_12C93715D, EPlTAEG00000009311, Traes_4DL_82141C45A, Traes_1BL_EF5BC4DC8, Traes_2AL_D61BF05B5, Traes_7DL_6D8026529, Traes_7DL_71ED1C153, Traes_4BS_6F5D1C1FF,
Traes_4AL_A674B5C05, Traes_2BL_148233785, EPlTAEG00000005486, Traes_4BL_7E85D3810, EPlTAEG00000001948, Traes_7DL_CF910CFFD, EPlTAEG00000003961, Traes_4BS_95683BBEB, Traes_3AL_148233785, Traes_5BL_D0A347A68, Traes_1AS_148233785, Traes_4BL_B1EB31DD4, Traes_3AS_3A709EED5, TRAES3BF092000160CFD_g, TRAES3BF155500020CFD_g, TRAES3BF030400110CFD_g, Traes_5DL_A00EA04A2, Traes_2DL_FA180361F, TRAES3BF168100030CFD_g, Traes_5DL_5DDB200C5, Traes_6AS_C4B235CDE, Traes_1BL_EAB3C46F7, Traes_4DL_399B0A341, Traes_7DS_148233785, Traes_2BL_3E98809BD,
Traes_4AS_5948AF2B5, Traes_1AS_651A2A839, Traes_2AS_621B8FE92, EPlTAEG00000000268, Traes_4BS_5396E7016, TRAES3BF007300120CFD_g, Traes_7AL_23D7F1353, TRAES3BF032500080CFD_g, Traes_2DL_B528AE68E, Traes_6DS_7D38AA160, Traes_7AS_6D1B91322, Traes_5AS_2FE61BFEC, EPlTAEG00000003940, Traes_2AL_5DE9A014B, Traes_7DL_374E11131, Traes_7AS_FECD94D4B, Traes_4BS_979B49D1A, Traes_7DS_762AD5768, Traes_4AL_AF1FAECEE, Traes_4AS_2F64682D0, Traes_7DL_43C2962F3, EPlTAEG00000000698, Traes_2AL_3D4F2F6BD, Traes_2DS_7F07924BE, Traes_2AS_EA4CAC33F,
Traes_5BL_303D0B7DE, EPlTAEG00000005522, Traes_7DS_07E6F5FD6, Traes_2AL_19397AC41, Traes_5BS_CA4ED2F0A, Traes_2DL_7A302A688, Traes_4DL_DC1C9D80E, TRAES3BF113200100CFD_g, Traes_5BL_D448CB984, EPlTAEG00000000290, EPlTAEG00000006730, Traes_4AL_8322EFF94, Traes_5DL_849F808B4, TRAES3BF089000050CFD_g, Traes_3AS_EFA602E28, TRAES3BF084500020CFD_g, Traes_1AS_E462790E6, EPlTAEG00000006190, Traes_4AS_BF67B9CF3, EPlTAEG00000004192, Traes_5DL_41AEE3AD2, Traes_3DS_85DA9873D, Traes_1AL_4BA4656FC, Traes_7AL_7BD10B6C7, Traes_7AL_9AEC84938,
Traes_7DL_2DF9C185B, Traes_1BL_86CAA0FCA, Traes_2AL_4D71DFEFF, Traes_6DS_C2282AFF4, Traes_2BS_CD2BF6897, Traes_2AS_7EF5DB0DC, Traes_6DL_E94E61546, Traes_2DL_678E7B37A, Traes_3DS_846AC2A89, Traes_3AL_E405EADC3, Traes_1BS_23B11A70D, EPlTAEG00000001349, Traes_6BS_EE485FE0C, Traes_6AL_A0A31AA9F, TRAES3BF039600050CFD_g, Traes_5BL_7FE1F579A, Traes_3DL_2245B757C, Traes_1BL_E251B8610, Traes_2AL_46B2A4170, Traes_2DL_F4B124BC5, Traes_4AL_CC5803BED, Traes_2BS_A1B9CDF8B, Traes_5BS_18387A867, Traes_4DL_58707A963, Traes_1BS_78F0B2BA3,
Traes_1AS_1DDA1FCAB, TRAES3BF087500010CFD_g, Traes_5DS_46237B176, EPlTAEG00000006612, TRAES3BF168400030CFD_g, Traes_4BS_6B84CEEE3, Traes_1DL_06B73F05D, Traes_6AL_362F82EAD, Traes_5BL_1133E46E7, Traes_1BL_9A4950983, Traes_4DL_19127BBC1, Traes_6DS_E125ABD70, TRAES3BF089500080CFD_g, Traes_5BL_44AF2D5F3, Traes_4AL_5A4777B50, Traes_7BS_777909F81, TRAES3BF040300030CFD_g, Traes_6AS_5D0B8CF891, Traes_4BS_C939DECE4, Traes_1BL_4DBB547AA, Traes_2AS_D57565E23, Traes_4AL_15A19D331, Traes_2DL_739845357, Traes_5BL_7C7817ACA, Traes_6DS_893F318A9,
Traes_2AL_3E2C98CAA, EPlTAEG00000009403, Traes_5AS_76C9E9E98, Traes_2DL_38738FFB7, Traes_2AS_148233785, Traes_7BL_8980B257F, Traes_1AL_A1AAAFE59, Traes_4AL_D273CCCC5, TRAES3BF276500010CFD_g, Traes_7DS_EA4BE82FD, Traes_2BL_350AC2704, TRAES3BF039500070CFD_g, Traes_3B_275DFA2FB, EPlTAEG00000002086, EPlTAEG00000004151, Traes_4DL_D3206164F, EPlTAEG00000006107, Traes_4AL_F93CFF9EF, Traes_5DS_92470E736, TRAES3BF010400270CFD_g, Traes_4AL_0B66E3BFB, Traes_7DS_CEA53BF661, Traes_5DL_43B874DB1, Traes_4DL_DB557BEB0, Traes_6BS_728C36699,
Traes_2BL_E3C5EC548, Traes_1AL_DFEBA0089, Traes_6DL_EAE6E3AC11, Traes_6AS_F7DBF82C6, Traes_3DL_9BDAB2EC2, EPlTAEG00000005286, Traes_2BL_9D381711E, Traes_2DL_F4216BDB8, Traes_1DL_4EA2C6897, Traes_5DL_7C48D896E, Traes_4AS_F14B28642, Traes_4AL_50033533B, Traes_2DL_EFA5484CE, TRAES3BF010600120CFD_g, Traes_3AS_6FC841A37, Traes_7AL_CBE99239D, Traes_6BL_4C98FB435, Traes_5DS_BCE8108C8, Traes_4AL_BD1CF1693, Traes_3AS_928B35848, Traes_6BL_51A18A82E, Traes_2BS_5732BEC8A, Traes_7AS_AA598441C, Traes_4DL_96DE6B661, Traes_2BS_EF1490FF1,
TRAES3BF001400010CFD_g, Traes_2AS_877D37E71, Traes_4DL_F36410B89, Traes_4DL_8153AC0B7, Traes_4AL_8845F411B, Traes_4BL_148233785, Traes_3AL_909ED667A, EPlTAEG00000008745, Traes_5DS_E56D65703, Traes_2DL_54ADEE2CF, Traes_1BS_89FFF2584, Traes_6DS_458F306C01, Traes_2BL_56444264E, Traes_2BL_0CBCC13AD, Traes_5DL_160DE1CF7, Traes_2DS_A57343E2E, Traes_3AL_B85563986, Traes_1BS_2D71D7CD1, EPlTAEG00000001510, EPlTAEG00000005577, TRAES3BF058100050CFD_g, EPlTAEG00000006649, Traes_3B_D98CC61BB, Traes_5BL_A5AD4A5A5, Traes_6AL_E3156720B,
TRAES3BF115400020CFD_g, TRAES3BF096700070CFD_g, Traes_7AS_44272563D, Traes_6DL_7662129AC, Traes_6DS_404F5A1F2, TRAES3BF053000020CFD_NCG, Traes_5BL_B1F1A4CFF, Traes_5BL_CBFC251AA, Traes_5AL_D86A878AF, Traes_2AL_0AD813992, Traes_2AL_057333D04, Traes_6AS_352D9F73D, Traes_6DS_3D7B84816, Traes_2AL_2DE7F94771, Traes_2DS_26FAA3EC9, Traes_6DS_086930130, Traes_3AS_6F27CBC5A, Traes_7DL_791AA4E04, Traes_3B_59F3A656E, EPlTAEG00000009241, Traes_6BL_148233785, TRAES3BF082600060CFD_g, Traes_2DS_9FD377942, Traes_2BL_07C171270, Traes_5DS_3032E79B5,
EPlTAEG00000008942, Traes_4DL_148233785, Traes_3DS_73299A991, Traes_1AS_D719888D91, Traes_7DS_B27C142A3, Traes_3AS_A7DCEF5BA, Traes_2DL_1EB62E61F, Traes_2BS_148233785, Traes_4AS_32531972C, Traes_3DL_C9712A166, TRAES3BF060100040CFD_g, EPlTAEG00000010069, Traes_6AL_91AD1AFFD, Traes_4BL_9DF168FFB, Traes_4AL_F6BAD1FED, Traes_7BS_E62CB7EA9, Traes_1AL_AE70DFDF3, Traes_4AL_47508632A, Traes_1BL_964FFE7D9, TRAES3BF010300010CFD_g, EPlTAEG00000005148, Traes_7AS_FBC70A9FA, EPlTAEG00000004664, Traes_5DL_77ACCB8B9, Traes_4AL_A10FB6994,
TRAES3BF177500090CFD_g, Traes_2DS_0028CD306, Traes_3AS_256A57167, Traes_7DS_7004420B5, Traes_7DS_A1566C960, Traes_7AL_3EBEF985E, Traes_1AS_9A68D44F4, Traes_2AL_8747AE16A, EPlTAEG00000005029, Traes_5BL_CC2328D22, EPlTAEG00000001683, Traes_3DL_22CA71A45, Traes_3DS_6BFC67E94, EPlTAEG00000008310, Traes_7AL_84BCD7C9F, Traes_2AS_6A969C850, TRAES3BF071900020CFD_g, Traes_7AL_FA0689410, Traes_2AS_0E9D8FBA8
